Organism: Flavobacterium frigoris PS1. Proteins placed by automatic annotation (unreviewed entries).

Sub-pathway: CMP-3-deoxy-D-manno-octulosonate from 3-deoxy-D-manno-octulosonate and CTP
Step 1 of 1: 3-deoxy-manno-octulosonate cytidylyltransferase (EC 2.7.7.38). Genes: kdsB (HJ01_03084, H7FV86)
  3-deoxy-alpha-D-manno-oct-2-ulosonate + CTP = CMP-3-deoxy-beta-D-manno-octulosonate + diphosphate [RHEA:23448]

Pathway: CMP-3-deoxy-D-manno-octulosonate biosynthesis (nucleotide-sugar biosynthesis) in Flavobacterium frigoris PS1.
